# Protein translocation > mitochondrion > outer mitochondrion membrane TOM translocation system

Organism: Manihot esculenta
Source: MapMan bin assignment (MapMan store resource 540)

Protein translocation > mitochondrion > outer mitochondrion membrane TOM translocation system > channel-forming component Tom40 (2):
- LOC110626111 (mitochondrial import receptor subunit TOM40-1)
- LOC110613919 (mitochondrial import receptor subunit TOM40-1)

Protein translocation > mitochondrion > outer mitochondrion membrane TOM translocation system > receptor component Tom22 (3):
LOC110600988, LOC110611417, LOC110627769

Protein translocation > mitochondrion > outer mitochondrion membrane TOM translocation system > receptor component Tom20 (4):
- LOC110600829 (mitochondrial import receptor subunit TOM20)
- LOC110604427 (mitochondrial import receptor subunit TOM20)
- LOC110628824 (mitochondrial import receptor subunit TOM20)
- LOC110630050 (mitochondrial import receptor subunit TOM20)

Protein translocation > mitochondrion > outer mitochondrion membrane TOM translocation system > receptor component OM64 (1):
LOC110619445

Protein translocation > mitochondrion > outer mitochondrion membrane TOM translocation system > regulatory component Tom5 (1):
LOC110616842

Protein translocation > mitochondrion > outer mitochondrion membrane TOM translocation system > regulatory component Tom6 (2):
- LOC110600952 (mitochondrial import receptor subunit TOM6 homolog)
- LOC110604518 (mitochondrial import receptor subunit TOM6 homolog)

Protein translocation > mitochondrion > outer mitochondrion membrane TOM translocation system > regulatory component Tom7 (2):
- LOC110627779 (mitochondrial import receptor subunit TOM7-1)
- LOC110629535 (mitochondrial import receptor subunit TOM7-1)

Identifier: 23.2.1
Parent bin: Protein translocation > mitochondrion
Child terms with annotated genes: Protein translocation > mitochondrion > outer mitochondrion membrane TOM translocation system > channel-forming component Tom40 (2); Protein translocation > mitochondrion > outer mitochondrion membrane TOM translocation system > receptor component Tom22 (3); Protein translocation > mitochondrion > outer mitochondrion membrane TOM translocation system > receptor component Tom20 (4); Protein translocation > mitochondrion > outer mitochondrion membrane TOM translocation system > receptor component OM64 (1); Protein translocation > mitochondrion > outer mitochondrion membrane TOM translocation system > regulatory component Tom5 (1); Protein translocation > mitochondrion > outer mitochondrion membrane TOM translocation system > regulatory component Tom6 (2); Protein translocation > mitochondrion > outer mitochondrion membrane TOM translocation system > regulatory component Tom7 (2)
